Clusters of the STRING functional association network
Organism: Lupinus angustifolius
Each line gives the genes, then the name.

TanjilG_16460, TanjilG_03702, TanjilG_17865, TanjilG_02238, TanjilG_22794, TanjilG_31768, TanjilG_18835 -> Polyprenyl synthetase
TanjilG_07685, TanjilG_00382, TanjilG_10766, TanjilG_19738, TanjilG_23173, TanjilG_02337, TanjilG_27148 -> Mixed, incl. Polyprenyltransferase activity, and Farnesyl pyrophosphate synthase-like
TanjilG_18674, TanjilG_21236, TanjilG_08841, TanjilG_00107, TanjilG_30543, TanjilG_02338, TanjilG_00897, TanjilG_17323, TanjilG_26441, TanjilG_09397, TanjilG_28612 -> Mixed, incl. Metabolism of fat-soluble vitamins, and Squalene/phytoene synthase
TanjilG_18674, TanjilG_02338, TanjilG_00897, TanjilG_17323, TanjilG_26441 -> Metabolism of fat-soluble vitamins, and Squalene synthase-like
TanjilG_17962, TanjilG_18745, TanjilG_18740, TanjilG_22953, TanjilG_10667, TanjilG_04784, TanjilG_19732, TanjilG_09024, TanjilG_28225, TanjilG_04468, TanjilG_22486 -> Polyprenol biosynthetic process, and Protein farnesylation
TanjilG_17962, TanjilG_22953, TanjilG_10667, TanjilG_04784, TanjilG_28225 -> Polyprenol biosynthetic process
TanjilG_18745, TanjilG_18740, TanjilG_19732, TanjilG_04468, TanjilG_22486 -> Protein farnesylation, and Peptidase M48
TanjilG_20258, TanjilG_26753, TanjilG_11281, TanjilG_14173, TanjilG_13993, TanjilG_20689, TanjilG_17279, TanjilG_26438, TanjilG_27581, TanjilG_30207, TanjilG_03244, TanjilG_03376, TanjilG_29079, TanjilG_31487, TanjilG_13209, TanjilG_25308 -> Isopentenyl diphosphate biosynthetic process, methylerythritol 4-phosphate pathway, and Deoxyxylulose-5-phosphate synthase
TanjilG_26753, TanjilG_11281, TanjilG_14173, TanjilG_13993, TanjilG_17279, TanjilG_26438, TanjilG_30207, TanjilG_03244, TanjilG_03376, TanjilG_31487 -> Isopentenyl diphosphate biosynthetic process, methylerythritol 4-phosphate pathway
TanjilG_26753, TanjilG_14173, TanjilG_13993, TanjilG_26438, TanjilG_31487 -> 4-diphosphocytidyl-2C-methyl-D-erythritol kinase, and DXP reductoisomerase C-terminal domain
TanjilG_11281, TanjilG_17279, TanjilG_30207, TanjilG_03244, TanjilG_03376 -> GcpE protein, and LytB protein
TanjilG_22716, TanjilG_22717, TanjilG_21200, TanjilG_05187, TanjilG_00198, TanjilG_22956, TanjilG_29286, TanjilG_20291, TanjilG_28514, TanjilG_21528, TanjilG_26122, TanjilG_29558, TanjilG_30027, TanjilG_23385, TanjilG_02980, TanjilG_24580, TanjilG_21382, TanjilG_19120, TanjilG_13439, TanjilG_09434 -> Vitamin E metabolic process, and Diacylglycerol acyltransferase
TanjilG_22716, TanjilG_22717, TanjilG_05187, TanjilG_00198, TanjilG_22956, TanjilG_20291, TanjilG_28514, TanjilG_29558, TanjilG_30027, TanjilG_23385, TanjilG_02980, TanjilG_24580, TanjilG_21382, TanjilG_09434 -> Vitamin E metabolic process, and Saccharopine dehydrogenase, NADP binding domain
TanjilG_22716, TanjilG_05187, TanjilG_29558, TanjilG_24580, TanjilG_21382, TanjilG_09434 -> Homogentisate solanesyltransferase AtHST-like, and Geranylgeranyl reductase family
TanjilG_22717, TanjilG_00198, TanjilG_20291, TanjilG_30027, TanjilG_23385, TanjilG_02980 -> Mixed, incl. Geranylgeranyl reductase activity, and Saccharopine dehydrogenase, NADP binding domain
TanjilG_06779, TanjilG_31926, TanjilG_13662, TanjilG_14634, TanjilG_15686, TanjilG_21136, TanjilG_11933, TanjilG_25811, TanjilG_18138, TanjilG_17245, TanjilG_28622, TanjilG_04316 -> Mixed, incl. GTP binding protein, second domain, and RWD domain
TanjilG_02940, TanjilG_18282, TanjilG_29398, TanjilG_21766, TanjilG_27886, TanjilG_24468, TanjilG_16420, TanjilG_16419, TanjilG_20978, TanjilG_14565, TanjilG_24458, TanjilG_14640, TanjilG_23896, TanjilG_19563, TanjilG_22310, TanjilG_05425, TanjilG_07235, TanjilG_09946, TanjilG_12016, TanjilG_26482, TanjilG_15756, TanjilG_11158, TanjilG_05362, TanjilG_15757, TanjilG_24513, TanjilG_08255, TanjilG_15765, TanjilG_02328, TanjilG_20751, TanjilG_20817, TanjilG_05617, TanjilG_25588, TanjilG_09727, TanjilG_09867, TanjilG_12338, TanjilG_12577, TanjilG_17253, TanjilG_17386, TanjilG_03230, TanjilG_32257, TanjilG_06019, TanjilG_06020, TanjilG_08153, TanjilG_07994 -> Steroid biosynthesis, and Triterpenoid metabolic process
TanjilG_31926, TanjilG_14634, TanjilG_15686, TanjilG_21136, TanjilG_25811, TanjilG_18138, TanjilG_28622 -> GTP binding protein, second domain, and GIR2-like
TanjilG_02940, TanjilG_18282, TanjilG_29398, TanjilG_21766, TanjilG_27886, TanjilG_24468, TanjilG_16420, TanjilG_20978, TanjilG_24458, TanjilG_14640, TanjilG_23896, TanjilG_19563, TanjilG_22310, TanjilG_05425, TanjilG_07235, TanjilG_12016, TanjilG_26482, TanjilG_15756, TanjilG_11158, TanjilG_05362, TanjilG_15757, TanjilG_24513, TanjilG_15765, TanjilG_02328, TanjilG_20751, TanjilG_20817, TanjilG_05617, TanjilG_25588, TanjilG_09727, TanjilG_09867, TanjilG_12338, TanjilG_12577, TanjilG_17253, TanjilG_17386, TanjilG_32257, TanjilG_06019, TanjilG_06020, TanjilG_08153, TanjilG_07994 -> Steroid biosynthesis, and Triterpenoid metabolic process
TanjilG_02940, TanjilG_29398, TanjilG_21766, TanjilG_27886, TanjilG_24468, TanjilG_16420, TanjilG_20978, TanjilG_24458, TanjilG_23896, TanjilG_19563, TanjilG_22310, TanjilG_07235, TanjilG_12016, TanjilG_26482, TanjilG_15756, TanjilG_11158, TanjilG_05362, TanjilG_15757, TanjilG_24513, TanjilG_15765, TanjilG_02328, TanjilG_20751, TanjilG_20817, TanjilG_05617, TanjilG_25588, TanjilG_09867, TanjilG_12577, TanjilG_17253, TanjilG_17386, TanjilG_32257, TanjilG_06019, TanjilG_06020, TanjilG_08153, TanjilG_07994 -> Steroid biosynthesis, and Triterpenoid metabolic process
TanjilG_29398, TanjilG_21766, TanjilG_27886, TanjilG_24468, TanjilG_16420, TanjilG_24458, TanjilG_19563, TanjilG_22310, TanjilG_07235, TanjilG_12016, TanjilG_26482, TanjilG_11158, TanjilG_05362, TanjilG_15757, TanjilG_24513, TanjilG_02328, TanjilG_20751, TanjilG_20817, TanjilG_05617, TanjilG_25588, TanjilG_09867, TanjilG_12577, TanjilG_17253, TanjilG_17386, TanjilG_32257, TanjilG_06019, TanjilG_06020, TanjilG_08153, TanjilG_07994 -> Steroid biosynthesis, and Squalene-hopene cyclase N-terminal domain
TanjilG_29398, TanjilG_21766, TanjilG_27886, TanjilG_24468, TanjilG_24458, TanjilG_07235, TanjilG_12016, TanjilG_26482, TanjilG_11158, TanjilG_05362, TanjilG_15757, TanjilG_24513, TanjilG_20751, TanjilG_20817, TanjilG_05617, TanjilG_25588, TanjilG_09867, TanjilG_12577, TanjilG_17253, TanjilG_06019, TanjilG_07994 -> Steroid biosynthesis, and Squalene-hopene cyclase N-terminal domain
TanjilG_29398, TanjilG_21766, TanjilG_27886, TanjilG_24458, TanjilG_12016, TanjilG_11158, TanjilG_05362, TanjilG_20751, TanjilG_05617, TanjilG_25588, TanjilG_09867, TanjilG_12577, TanjilG_17253, TanjilG_06019 -> Steroid biosynthesis, and Cholesterol metabolic process
TanjilG_27886, TanjilG_20751, TanjilG_05617, TanjilG_25588, TanjilG_09867, TanjilG_17253 -> 3-beta-hydroxysteroid dehydrogenase/C4-decarboxylase activity, and Fatty acid hydroxylase
TanjilG_21766, TanjilG_24458, TanjilG_11158, TanjilG_12577, TanjilG_06019 -> Mixed, incl. Endogenous sterols, and Sterol desaturase activity
TanjilG_24468, TanjilG_26482, TanjilG_15757, TanjilG_20817, TanjilG_07994 -> Squalene-hopene cyclase N-terminal domain, and Squalene epoxidase
TanjilG_16420, TanjilG_19563, TanjilG_22310, TanjilG_17386, TanjilG_06020 -> Cholesterol biosynthesis via lathosterol
TanjilG_16528, TanjilG_18801, TanjilG_03780, TanjilG_00862, TanjilG_00973, TanjilG_29554, TanjilG_27718, TanjilG_27854, TanjilG_30633, TanjilG_18969, TanjilG_13347, TanjilG_09490 -> Haemolysin-III related, and Hydroxymethylglutaryl-CoA reductase, N-terminal
TanjilG_29554, TanjilG_27718, TanjilG_30633, TanjilG_18969, TanjilG_13347, TanjilG_09490 -> Haemolysin-III related, and Hydroxymethylglutaryl-CoA reductase, N-terminal
TanjilG_20329, TanjilG_10857, TanjilG_29390, LYR3, TanjilG_21156, TanjilG_00089, TanjilG_18646, TanjilG_18364, TanjilG_19263, TanjilG_29387, TanjilG_24858, TanjilG_18644, TanjilG_15061, TanjilG_10118, TanjilG_22929, TanjilG_07612, TanjilG_11456, TanjilG_24341, TanjilG_00235, TanjilG_28770, TanjilG_03751, TanjilG_28507, TanjilG_07841, TanjilG_02248, TanjilG_02325, TanjilG_01009, TanjilG_07129, TanjilG_16798, TanjilG_09134, TanjilG_19450, TanjilG_29457, TanjilG_11817, TanjilG_23328, TanjilG_15003, TanjilG_05191, TanjilG_20087, TanjilG_20151, TanjilG_04694, TanjilG_24818, TanjilG_31715, TanjilG_33015, TanjilG_30684, TanjilG_33018 -> Carotenoid biosynthesis, and Carotenoid catabolic process
TanjilG_20329, TanjilG_10857, LYR3, TanjilG_21156, TanjilG_00089, TanjilG_18646, TanjilG_19263, TanjilG_29387, TanjilG_24858, TanjilG_18644, TanjilG_15061, TanjilG_10118, TanjilG_11456, TanjilG_24341, TanjilG_00235, TanjilG_28770, TanjilG_03751, TanjilG_28507, TanjilG_07841, TanjilG_02248, TanjilG_02325, TanjilG_01009, TanjilG_07129, TanjilG_16798, TanjilG_09134, TanjilG_19450, TanjilG_29457, TanjilG_11817, TanjilG_15003, TanjilG_20087, TanjilG_20151, TanjilG_04694, TanjilG_31715, TanjilG_33015, TanjilG_30684, TanjilG_33018 -> Carotenoid biosynthesis, and Carotenoid catabolic process
TanjilG_20329, TanjilG_10857, TanjilG_21156, TanjilG_00089, TanjilG_18646, TanjilG_29387, TanjilG_18644, TanjilG_15061, TanjilG_10118, TanjilG_11456, TanjilG_24341, TanjilG_00235, TanjilG_03751, TanjilG_28507, TanjilG_07841, TanjilG_02325, TanjilG_01009, TanjilG_07129, TanjilG_16798, TanjilG_11817, TanjilG_15003, TanjilG_20087, TanjilG_20151, TanjilG_04694, TanjilG_31715, TanjilG_33015, TanjilG_30684, TanjilG_33018 -> Carotenoid biosynthesis, and Carotenoid catabolic process
TanjilG_10857, TanjilG_21156, TanjilG_00089, TanjilG_18646, TanjilG_29387, TanjilG_18644, TanjilG_10118, TanjilG_11456, TanjilG_24341, TanjilG_00235, TanjilG_03751, TanjilG_28507, TanjilG_07841, TanjilG_01009, TanjilG_07129, TanjilG_16798, TanjilG_11817, TanjilG_20151, TanjilG_04694, TanjilG_31715, TanjilG_33015, TanjilG_30684, TanjilG_33018 -> Carotenoid biosynthesis
TanjilG_10857, TanjilG_21156, TanjilG_18646, TanjilG_29387, TanjilG_18644, TanjilG_11456, TanjilG_24341, TanjilG_00235, TanjilG_03751, TanjilG_28507, TanjilG_07841, TanjilG_01009, TanjilG_11817, TanjilG_20151, TanjilG_04694, TanjilG_30684 -> Carotenoid biosynthesis
TanjilG_10857, TanjilG_29387, TanjilG_00235, TanjilG_01009, TanjilG_20151 -> Tryptophan catabolism, and VDE lipocalin domain
TanjilG_06779, TanjilG_13662, TanjilG_11933, TanjilG_17245, TanjilG_04316 -> ABC-transporter extension domain, and Response to amino acid starvation
TanjilG_21156, TanjilG_18646, TanjilG_18644, TanjilG_11456, TanjilG_11817, TanjilG_04694 -> Beta-carotene isomerase activity, and Lycopene cyclase, beta/epsilon
TanjilG_10118, TanjilG_07129, TanjilG_16798, TanjilG_31715, TanjilG_33015 -> NnrU domain, and Chromoplast
LYR3, TanjilG_24858, TanjilG_02248, TanjilG_09134, TanjilG_29457 -> 9-cis-epoxycarotenoid dioxygenase activity, and Response to chitin
TanjilG_29911, TanjilG_10519, TanjilG_02912, TanjilG_29909, TanjilG_05118, TanjilG_02930, TanjilG_17984, TanjilG_14253, TanjilG_21769, TanjilG_00166, TanjilG_12163, TanjilG_14853, TanjilG_28475, TanjilG_13912, TanjilG_14322, TanjilG_13634, TanjilG_21148, TanjilG_12032, TanjilG_08403, TanjilG_15659, TanjilG_06328, TanjilG_06479, TanjilG_01892, TanjilG_01894, TanjilG_25634, TanjilG_25522, TanjilG_22151, TanjilG_22138, TanjilG_26999, TanjilG_27140, TanjilG_09783, TanjilG_09830, TanjilG_09199, TanjilG_12706, TanjilG_26329, TanjilG_10334, TanjilG_29523, TanjilG_04052, TanjilG_02686, TanjilG_26841, TanjilG_26947, TanjilG_08053, TanjilG_31775, TanjilG_30653, TanjilG_19169, TanjilG_32841, TanjilG_13250, TanjilG_25293 -> Porphyrin and chlorophyll metabolism, and Tetratricopeptide repeat
